A KEGG organism pathway
Organism: Haloferax gibbonsii (Prokaryotes > Archaea > Methanobacteriota > Haloferax)
Derived from the reference map by orthology, which does not show that the pathway is active here.
Only part of this genome's gene assignments is listed here.

## Reactions
- Phenylacetic acid => Phenylacetyl-CoA. ATP + Phenylacetic acid + CoA <=> AMP + Diphosphate + Phenylacetyl-CoA (R02539, EC 6.2.1.30). Catalysed by phenylacetate-CoA ligase: ABY42_17425.
- Phenylacetyl-CoA => 2-(1,2-Epoxy-1,2-dihydrophenyl)acetyl-CoA. Phenylacetyl-CoA + Oxygen + NADPH + H+ <=> 2-(1,2-Epoxy-1,2-dihydrophenyl)acetyl-CoA + H2O + NADP+ (R09838, EC 1.14.13.149). Catalysed by ring-1,2-phenylacetyl-CoA epoxidase subunit PaaA: ABY42_17350; ring-1,2-phenylacetyl-CoA epoxidase subunit PaaC: ABY42_17360.
- (3S)-3-Hydroxyadipyl-CoA => 3-Oxoadipyl-CoA. (3S)-3-Hydroxyadipyl-CoA + NAD+ <=> 3-Oxoadipyl-CoA + NADH + H+ (R06941, EC 1.1.1.157). Catalysed by 3-hydroxybutyryl-CoA dehydrogenase: ABY42_07030, ABY42_17440.
- Phenylacetyl-CoA => Phenylacetic acid. Phenylacetyl-CoA + H2O <=> Phenylacetic acid + CoA (R09840, EC 3.1.2.-). Catalysed by acyl-CoA thioesterase: ABY42_17420.
- Phenylpyruvate <=> L-Phenylalanine. L-Phenylalanine + 2-Oxoglutarate <=> Phenylpyruvate + L-Glutamate (R00694, EC 2.6.1.1, 2.6.1.9). Catalysed by aspartate aminotransferase: ABY42_04685, ABY42_07815; histidinol-phosphate aminotransferase: ABY42_02775, ABY42_06320.
- L-Phenylalanine => 2-Phenylacetamide. L-Phenylalanine + Oxygen <=> 2-Phenylacetamide + CO2 (R00698, EC 1.11.1.21). Catalysed by catalase-peroxidase: ABY42_08655.

Name of this pathway: Phenylalanine metabolism - Haloferax gibbonsii
KEGG pathway hgi00360
Class: Metabolism > Amino acid metabolism
